Organism: Chenopodium quinoa. Proteins placed by automatic annotation (unreviewed entries).

Member: glutathione gamma-glutamate hydrolase (EC 3.4.19.13); gamma-glutamyltransferase (EC 2.3.2.2). Genes: AUR62033269 (A0A803MPR8)
  an S-substituted glutathione + H2O = an S-substituted L-cysteinylglycine + L-glutamate [RHEA:59468]
  an N-terminal (5-L-glutamyl)-[peptide] + an alpha-amino acid = 5-L-glutamyl amino acid + an N-terminal L-alpha-aminoacyl-[peptide] [RHEA:23904]
  glutathione + H2O = L-cysteinylglycine + L-glutamate [RHEA:28807]

Pathway: glutathione metabolism (sulfur metabolism) in Chenopodium quinoa.
